One subsystem of AGORA2 Salmonella enterica subsp enterica serovar Agona str 01 O 05, a genome-scale metabolic model of Salmonella enterica subsp enterica serovar Agona str 01 O 05, version 2.01: 3 reactions and 9 genes.

- 2 H+ + 2 superoxide → Hydrogen peroxide + O2 in the cytosol. Superoxide Dismutase (EC 1.15.1.1), encoded by SA01_RS21285 or (WP_000007294.1 or SA01_RS09455) or SA01_RS09495 or WP_000122632.1. KEGG R00275; MetaNetX MNXR104498.
- Hydrogen peroxide + Reduced thioredoxin → 2 H2O + Oxidized thioredoxin in the cytosol. hydrogen peroxide reductase (thioredoxin) (EC 1.11.1.7), encoded by SA01_RS24290. MetaNetX MNXR84323.
- 2 Hydrogen peroxide → 2 H2O + O2 in the cytosol. Hydrogen-Peroxide:Hydrogen-Peroxide Oxidoreductase Ec:1.11.1.6, encoded by (WP_000019105.1 or SA01_RS19375 or SA01_RS21540) or (SA01_RS21540 or WP_000019105.1 or SA01_RS19375). MetaNetX MNXR1045.

Subsystem: ROS detoxification